EMBL GEMs Brachybacterium squillarum M 6 3: Carbohydrates and related molecules
Organism: Brachybacterium squillarum M 6 3
9 reactions and 6 genes.
The model file names no subsystems; reactions are grouped by the subsystem or pathway that their identifiers have in BiGG, VMH, KEGG or MetaCyc, so a group may be only a fragment of its pathway.

1. Arabinose reductase, EC 1.1.1.2, 1.1.1.21
   L-Arabinose + H+ + NADPH ⇌ NADP+ + L Arabinitol  (cytosol)
   Genes: WP_010533212.1

2. Beta glucosidase  cellobiose, EC 3.2.1.21, 3.2.1.74
   H2O + Cellobiose → 2 D-Glucose  (extracellular space)
   Genes: WP_010533571.1

3. Beta glucosidase  methyl alpha D glucoside, EC 3.2.1.21
   H2O + Alpha Methyl D glucoside → D-Glucose + Methanol  (extracellular space)
   Genes: WP_010533571.1

4. Beta glucosidase, EC 3.2.1.21
   H2O + Beta Methylglucoside → D-Glucose + Methanol  (extracellular space)
   Genes: WP_010533571.1

5. FORAMD, EC 3.5.1.49
   H2O + Formamide → Formate + Ammonium  (cytosol)

6. Gluconokinase, EC 2.7.1.12
   ATP + D Gluconate → 6-Phospho-D-gluconate + ADP + H+  (cytosol)
   Genes: WP_010533252.1

7. Alpha N arabinofuranosidase
   3 H2O + Alpha L Arabinan → 3 L-Arabinose  (extracellular space)
   Genes: WP_010532933.1

8. B phosphoglucomutase, EC 5.4.2.6
   Beta D glucose 6 phosphate ⇌ Beta D Glucose 1 phosphate  (cytosol)
   Genes: WP_010533906.1

9. Salicin 6 phosphate glucohydrolase, EC 3.2.1.86
   H2O + Salicin 6-phosphate → D-Glucose 6-phosphate + 2 Hydroxymethyl phenol  (cytosol)
   Genes: WP_010533102.1

Genes: WP_010533212.1, WP_010533571.1, WP_010533252.1, WP_010532933.1, WP_010533906.1, WP_010533102.1